A KEGG organism pathway
Organism: Aythya fuligula (tufted duck) (Eukaryotes > Animals > Birds > Anseriformes)
The steps and any description are KEGG's general ones. This genome's genes are matched to them by orthology.

## Reactions
* (1R,2S)-Naphthalene 1,2-oxide => (1R)-Hydroxy-(2R)-glutathionyl-1,2-dihydronaphthalene. (1R,2S)-Naphthalene 1,2-oxide + Glutathione <=> (1R)-Hydroxy-(2R)-glutathionyl-1,2-dihydronaphthalene (R07002, EC 2.5.1.18). Catalysed by glutathione S-transferase: MGST3 (116492082), MGST1 (116501857), 116487462, 116487562, 116487563, 116488042, MGST2 (116489091), 116498751, 116498806, 116496256, 116496366, GSTO1 (116491383); prostaglandin-H2 D-isomerase / glutathione transferase: HPGDS (116489226); glutathione S-transferase kappa 1: GSTK1 (116502150).
* (1R,2S)-Naphthalene 1,2-oxide => 1,2-Dihydronaphthalene-1,2-diol. (1R,2S)-Naphthalene 1,2-oxide + H2O <=> 1,2-Dihydronaphthalene-1,2-diol (R07013, EC 3.3.2.9). Catalysed by microsomal epoxide hydrolase: EPHX1 (116487216), 116487912.
* (1S,2R)-Naphthalene 1,2-oxide => (1R)-Glutathionyl-(2R)-hydroxy-1,2-dihydronaphthalene. (1S,2R)-Naphthalene 1,2-oxide + Glutathione <=> (1R)-Glutathionyl-(2R)-hydroxy-1,2-dihydronaphthalene (R07003, EC 2.5.1.18). Catalysed by glutathione S-transferase: MGST3, MGST1, 116487462, 116487562, 116487563, 116488042, MGST2, 116498751, 116498806, 116496256, 116496366, GSTO1; prostaglandin-H2 D-isomerase / glutathione transferase: HPGDS; glutathione S-transferase kappa 1: GSTK1.
* (1S,2R)-Naphthalene 1,2-oxide => (1S)-Hydroxy-(2S)-glutathionyl-1,2-dihydronaphthalene. (1S,2R)-Naphthalene 1,2-oxide + Glutathione <=> (1S)-Hydroxy-(2S)-glutathionyl-1,2-dihydronaphthalene (R07004, EC 2.5.1.18). Catalysed by glutathione S-transferase: MGST3, MGST1, 116487462, 116487562, 116487563, 116488042, MGST2, 116498751, 116498806, 116496256, 116496366, GSTO1; prostaglandin-H2 D-isomerase / glutathione transferase: HPGDS; glutathione S-transferase kappa 1: GSTK1.
* (1S,2R)-Naphthalene 1,2-oxide => 1,2-Dihydronaphthalene-1,2-diol. (1S,2R)-Naphthalene 1,2-oxide + H2O <=> 1,2-Dihydronaphthalene-1,2-diol (R07014, EC 3.3.2.9). Catalysed by microsomal epoxide hydrolase: EPHX1, 116487912.
* 1-Nitronaphthalene-7,8-oxide => 1-Nitro-7-hydroxy-8-glutathionyl-7,8-dihydronaphthalene. 1-Nitronaphthalene-7,8-oxide + Glutathione <=> 1-Nitro-7-hydroxy-8-glutathionyl-7,8-dihydronaphthalene (R07023, EC 2.5.1.18). Catalysed by glutathione S-transferase: MGST3, MGST1, 116487462, 116487562, 116487563, 116488042, MGST2, 116498751, 116498806, 116496256, 116496366, GSTO1; prostaglandin-H2 D-isomerase / glutathione transferase: HPGDS; glutathione S-transferase kappa 1: GSTK1.
* 1-Nitronaphthalene-7,8-oxide => 1-Nitro-7-glutathionyl-8-hydroxy-7,8-dihydronaphthalene. 1-Nitronaphthalene-7,8-oxide + Glutathione <=> 1-Nitro-7-glutathionyl-8-hydroxy-7,8-dihydronaphthalene (R07024, EC 2.5.1.18). Catalysed by glutathione S-transferase: MGST3, MGST1, 116487462, 116487562, 116487563, 116488042, MGST2, 116498751, 116498806, 116496256, 116496366, GSTO1; prostaglandin-H2 D-isomerase / glutathione transferase: HPGDS; glutathione S-transferase kappa 1: GSTK1.
* 1-Nitronaphthalene-5,6-oxide => 1-Nitro-5-hydroxy-6-glutathionyl-5,6-dihydronaphthalene. 1-Nitronaphthalene-5,6-oxide + Glutathione <=> 1-Nitro-5-hydroxy-6-glutathionyl-5,6-dihydronaphthalene (R07025, EC 2.5.1.18). Catalysed by glutathione S-transferase: MGST3, MGST1, 116487462, 116487562, 116487563, 116488042, MGST2, 116498751, 116498806, 116496256, 116496366, GSTO1; prostaglandin-H2 D-isomerase / glutathione transferase: HPGDS; glutathione S-transferase kappa 1: GSTK1.
* 1-Nitronaphthalene-5,6-oxide => 1-Nitro-5-glutathionyl-6-hydroxy-5,6-dihydronaphthalene. 1-Nitronaphthalene-5,6-oxide + Glutathione <=> 1-Nitro-5-glutathionyl-6-hydroxy-5,6-dihydronaphthalene (R07026, EC 2.5.1.18). Catalysed by glutathione S-transferase: MGST3, MGST1, 116487462, 116487562, 116487563, 116488042, MGST2, 116498751, 116498806, 116496256, 116496366, GSTO1; prostaglandin-H2 D-isomerase / glutathione transferase: HPGDS; glutathione S-transferase kappa 1: GSTK1.
* 1-Nitronaphthalene-5,6-oxide => 1-Nitro-5,6-dihydroxy-dihydronaphthalene. 1-Nitronaphthalene-5,6-oxide + H2O <=> 1-Nitro-5,6-dihydroxy-dihydronaphthalene (R07027, EC 3.3.2.9). Catalysed by microsomal epoxide hydrolase: EPHX1, 116487912.
* Bromobenzene-3,4-oxide => 3,4-Dihydro-3-hydroxy-4-S-glutathionyl bromobenzene. Bromobenzene-3,4-oxide + Glutathione <=> 3,4-Dihydro-3-hydroxy-4-S-glutathionyl bromobenzene (R07069, EC 2.5.1.18). Catalysed by glutathione S-transferase: MGST3, MGST1, 116487462, 116487562, 116487563, 116488042, MGST2, 116498751, 116498806, 116496256, 116496366, GSTO1; prostaglandin-H2 D-isomerase / glutathione transferase: HPGDS; glutathione S-transferase kappa 1: GSTK1.
* Bromobenzene-3,4-oxide => Bromobenzene-3,4-dihydrodiol. Bromobenzene-3,4-oxide + H2O <=> Bromobenzene-3,4-dihydrodiol (R07071, EC 3.3.2.9). Catalysed by microsomal epoxide hydrolase: EPHX1, 116487912.
* Bromobenzene-2,3-oxide => 2,3-Dihydro-2-S-glutathionyl-3-hydroxy bromobenzene. Bromobenzene-2,3-oxide + Glutathione <=> 2,3-Dihydro-2-S-glutathionyl-3-hydroxy bromobenzene (R07070, EC 2.5.1.18). Catalysed by glutathione S-transferase: MGST3, MGST1, 116487462, 116487562, 116487563, 116488042, MGST2, 116498751, 116498806, 116496256, 116496366, GSTO1; prostaglandin-H2 D-isomerase / glutathione transferase: HPGDS; glutathione S-transferase kappa 1: GSTK1.
* Bromobenzene-2,3-oxide => Bromobenzene-2,3-dihydrodiol. Bromobenzene-2,3-oxide + H2O <=> Bromobenzene-2,3-dihydrodiol (R07072, EC 3.3.2.9). Catalysed by microsomal epoxide hydrolase: EPHX1, 116487912.
* Benzo[a]pyrene => Benzo[a]pyrene-4,5-oxide + Benzo[a]pyrene-9,10-oxide + Benzo[a]pyrene-7,8-oxide. Benzo[a]pyrene + NADPH + Oxygen + H+ <=> Benzo[a]pyrene-9,10-oxide + NADP+ + H2O (R07079, EC 1.14.14.1). Catalysed by cytochrome P450 family 1 subfamily B1: 116488292.
* Benzo[a]pyrene-7,8-oxide => Benzo[a]pyrene-7,8-dihydrodiol. Benzo[a]pyrene-7,8-oxide + H2O <=> Benzo[a]pyrene-7,8-dihydrodiol (R07082, EC 3.3.2.9). Catalysed by microsomal epoxide hydrolase: EPHX1, 116487912.
* Benzo[a]pyrene-7,8-dihydrodiol => 7,8-Dihydro-7-hydroxy-8-S-glutathionyl-benzo[a]pyrene. Benzo[a]pyrene-7,8-dihydrodiol + Glutathione <=> 7,8-Dihydro-7-hydroxy-8-S-glutathionyl-benzo[a]pyrene + H2O (R07084, EC 2.5.1.18). Catalysed by glutathione S-transferase: MGST3, MGST1, 116487462, 116487562, 116487563, 116488042, MGST2, 116498751, 116498806, 116496256, 116496366, GSTO1; prostaglandin-H2 D-isomerase / glutathione transferase: HPGDS; glutathione S-transferase kappa 1: GSTK1.
* Benzo[a]pyrene-7,8-dihydrodiol => Benzo[a]pyrene-7,8-dihydrodiol-9,10-oxide. Benzo[a]pyrene-7,8-dihydrodiol + NADPH + Oxygen + H+ <=> Benzo[a]pyrene-7,8-dihydrodiol-9,10-oxide + NADP+ + H2O (R07085, EC 1.14.14.1). Catalysed by cytochrome P450 family 1 subfamily B1: 116488292.
* 9-Hydroxybenzo[a]pyrene => 9-Hydroxybenzo[a]pyrene-4,5-oxide. 9-Hydroxybenzo[a]pyrene + NADPH + Oxygen + H+ <=> 9-Hydroxybenzo[a]pyrene-4,5-oxide + NADP+ + H2O (R07087, EC 1.14.14.1). Catalysed by cytochrome P450 family 1 subfamily B1: 116488292.
* Benzo[a]pyrene-4,5-oxide => 4,5-Dihydro-4-hydroxy-5-S-glutathionyl-benzo[a]pyrene. Benzo[a]pyrene-4,5-oxide + Glutathione <=> 4,5-Dihydro-4-hydroxy-5-S-glutathionyl-benzo[a]pyrene (R07083, EC 2.5.1.18). Catalysed by glutathione S-transferase: MGST3, MGST1, 116487462, 116487562, 116487563, 116488042, MGST2, 116498751, 116498806, 116496256, 116496366, GSTO1; prostaglandin-H2 D-isomerase / glutathione transferase: HPGDS; glutathione S-transferase kappa 1: GSTK1.
* Benzo[a]pyrene => Benzo[a]pyrene-4,5-oxide + Benzo[a]pyrene-9,10-oxide + Benzo[a]pyrene-7,8-oxide. Benzo[a]pyrene + NADPH + Oxygen + H+ <=> Benzo[a]pyrene-7,8-oxide + NADP+ + H2O (R07080, EC 1.14.14.1). Catalysed by cytochrome P450 family 1 subfamily B1: 116488292.
* Benzo[a]pyrene => Benzo[a]pyrene-4,5-oxide + Benzo[a]pyrene-9,10-oxide + Benzo[a]pyrene-7,8-oxide. Benzo[a]pyrene + NADPH + Oxygen + H+ <=> Benzo[a]pyrene-4,5-oxide + NADP+ + H2O (R07081, EC 1.14.14.1). Catalysed by cytochrome P450 family 1 subfamily B1: 116488292.
* 2,2-Dichloroacetaldehyde => S-(2,2-Dichloro-1-hydroxy)ethyl glutathione. 2,2-Dichloroacetaldehyde + Glutathione <=> S-(2,2-Dichloro-1-hydroxy)ethyl glutathione (R07091, EC 2.5.1.18). Catalysed by glutathione S-transferase: MGST3, MGST1, 116487462, 116487562, 116487563, 116488042, MGST2, 116498751, 116498806, 116496256, 116496366, GSTO1; prostaglandin-H2 D-isomerase / glutathione transferase: HPGDS; glutathione S-transferase kappa 1: GSTK1.
* 1,1-Dichloroethylene epoxide => 2-(S-Glutathionyl)acetyl chloride. 1,1-Dichloroethylene epoxide + Glutathione <=> 2-(S-Glutathionyl)acetyl chloride + Hydrochloric acid (R07092, EC 2.5.1.18). Catalysed by glutathione S-transferase: MGST3, MGST1, 116487462, 116487562, 116487563, 116488042, MGST2, 116498751, 116498806, 116496256, 116496366, GSTO1; prostaglandin-H2 D-isomerase / glutathione transferase: HPGDS; glutathione S-transferase kappa 1: GSTK1.
* 2-(S-Glutathionyl)acetyl chloride => 2-(S-Glutathionyl)acetyl glutathione. 2-(S-Glutathionyl)acetyl chloride + Glutathione <=> 2-(S-Glutathionyl)acetyl glutathione + Hydrochloric acid (R07094, EC 2.5.1.18). Catalysed by glutathione S-transferase: MGST3, MGST1, 116487462, 116487562, 116487563, 116488042, MGST2, 116498751, 116498806, 116496256, 116496366, GSTO1; prostaglandin-H2 D-isomerase / glutathione transferase: HPGDS; glutathione S-transferase kappa 1: GSTK1.
* Chloroacetyl chloride => S-(2-Chloroacetyl)glutathione. Chloroacetyl chloride + Glutathione <=> S-(2-Chloroacetyl)glutathione + Hydrochloric acid (R07093, EC 2.5.1.18). Catalysed by glutathione S-transferase: MGST3, MGST1, 116487462, 116487562, 116487563, 116488042, MGST2, 116498751, 116498806, 116496256, 116496366, GSTO1; prostaglandin-H2 D-isomerase / glutathione transferase: HPGDS; glutathione S-transferase kappa 1: GSTK1.
* Chloral hydrate => Trichloroacetate. Chloral hydrate + NAD+ <=> Trichloroacetate + NADH + H+ (R07104, EC 1.2.1.5). Catalysed by aldehyde dehydrogenase (NAD(P)+): ALDH3B1 (116490151), 116490153.
* Chloral hydrate => Trichloroethanol. Chloral hydrate + NADH + H+ <=> Trichloroethanol + NAD+ + H2O (R07105, EC 1.1.1.1). Catalysed by S-(hydroxymethyl)glutathione dehydrogenase / alcohol dehydrogenase: 116489131; alcohol dehydrogenase 1/7: 116488910, 116488979, 116488993.
* Trichloroethanol <=> Trichloroethanol glucuronide. Trichloroethanol + UDP-glucuronate <=> Trichloroethanol glucuronide + UDP (R07106, EC 2.4.1.17). Catalysed by glucuronosyltransferase: 116488888, 116490607, 116490608, 116490609, 116490610, 116490611, 116490909.
* Trichloroethene => S-(1,2-Dichlorovinyl)glutathione. Trichloroethene + Glutathione <=> S-(1,2-Dichlorovinyl)glutathione + Hydrochloric acid (R07100, EC 2.5.1.18). Catalysed by glutathione S-transferase: MGST3, MGST1, 116487462, 116487562, 116487563, 116488042, MGST2, 116498751, 116498806, 116496256, 116496366, GSTO1; prostaglandin-H2 D-isomerase / glutathione transferase: HPGDS; glutathione S-transferase kappa 1: GSTK1.
* 2-Bromoacetaldehyde => S-(Formylmethyl)glutathione. 2-Bromoacetaldehyde + Glutathione <=> S-(Formylmethyl)glutathione + Hydrobromic acid (R07116, EC 2.5.1.18). Catalysed by glutathione S-transferase: MGST3, MGST1, 116487462, 116487562, 116487563, 116488042, MGST2, 116498751, 116498806, 116496256, 116496366, GSTO1; prostaglandin-H2 D-isomerase / glutathione transferase: HPGDS; glutathione S-transferase kappa 1: GSTK1.
* 1,2-Dibromoethane => Glutathione episulfonium ion. 1,2-Dibromoethane + Glutathione + H+ <=> Glutathione episulfonium ion + 2 Hydrobromic acid (R07113, EC 2.5.1.18). Catalysed by glutathione S-transferase: MGST3, MGST1, 116487462, 116487562, 116487563, 116488042, MGST2, 116498751, 116498806, 116496256, 116496366, GSTO1; prostaglandin-H2 D-isomerase / glutathione transferase: HPGDS; glutathione S-transferase kappa 1: GSTK1.
* Aflatoxin B1-exo-8,9-epoxide => Aflatoxin B1exo-8,9-epoxide-GSH. Aflatoxin B1-exo-8,9-epoxide + Glutathione <=> Aflatoxin B1exo-8,9-epoxide-GSH (R09409, EC 2.5.1.18). Catalysed by glutathione S-transferase: MGST3, MGST1, 116487462, 116487562, 116487563, 116488042, MGST2, 116498751, 116498806, 116496256, 116496366, GSTO1; prostaglandin-H2 D-isomerase / glutathione transferase: HPGDS; glutathione S-transferase kappa 1: GSTK1.
* Aflatoxin B1-exo-8,9-epoxide => Aflatoxin B1 diol. Aflatoxin B1-exo-8,9-epoxide + H2O <=> Aflatoxin B1 diol (R09410, EC 3.3.2.9). Catalysed by microsomal epoxide hydrolase: EPHX1, 116487912.
* Aflatoxin B1 dialdehyde <=> 1,2,3,4-Tetrahydro-alpha,7-dihydroxy-beta-(hydroxymethyl)-9-methoxy-3,4-dioxocyclopenta[c][1]benzopyran-6-propanal (R09412). Catalysed by aflatoxin B1 aldehyde reductase: 116497593.
* 1,2,3,4-Tetrahydro-alpha,7-dihydroxy-beta-(hydroxymethyl)-9-methoxy-3,4-dioxocyclopenta[c][1]benzopyran-6-propanal <=> 6-[2,3-Dihydroxy-1-(hydroxymethyl)propyl]-1,2-dihydro-7-hydroxy-9-methoxy-cyclopenta[c][1]benzopyran-3,4-dione (R09414). Catalysed by aflatoxin B1 aldehyde reductase: 116497593.
* Aflatoxin B1 dialdehyde <=> alpha-(1,2-Dihydroxyethyl)-1,2,3,4-tetrahydro-7-hydroxy-9-methoxy-3,4-dioxocyclopenta[c][1]benzopyran-6-acetaldehyde (R09413). Catalysed by aflatoxin B1 aldehyde reductase: 116497593.
* alpha-(1,2-Dihydroxyethyl)-1,2,3,4-tetrahydro-7-hydroxy-9-methoxy-3,4-dioxocyclopenta[c][1]benzopyran-6-acetaldehyde <=> 6-[2,3-Dihydroxy-1-(hydroxymethyl)propyl]-1,2-dihydro-7-hydroxy-9-methoxy-cyclopenta[c][1]benzopyran-3,4-dione (R09415). Catalysed by aflatoxin B1 aldehyde reductase: 116497593.
* 7,12-Dimethylbenz[a]anthracene => 1a,11b-Dihydro-4,9-dimethylbenz[a]anthra[3,4-b]oxirene. 7,12-Dimethylbenz[a]anthracene + Oxygen + NADPH + H+ <=> 1a,11b-Dihydro-4,9-dimethylbenz[a]anthra[3,4-b]oxirene + H2O + NADP+ (R09416, EC 1.14.14.1). Catalysed by cytochrome P450 family 1 subfamily B1: 116488292.
* 1a,11b-Dihydro-4,9-dimethylbenz[a]anthra[3,4-b]oxirene => trans-3,4-Dihydro-3,4-dihydroxy-7,12-dimethylbenz[a]anthracene. 1a,11b-Dihydro-4,9-dimethylbenz[a]anthra[3,4-b]oxirene + H2O <=> trans-3,4-Dihydro-3,4-dihydroxy-7,12-dimethylbenz[a]anthracene (R09417, EC 3.3.2.9). Catalysed by microsomal epoxide hydrolase: EPHX1, 116487912.
* trans-3,4-Dihydro-3,4-dihydroxy-7,12-dimethylbenz[a]anthracene => (1aalpha,2beta,3alpha,11calpha)-1a,2,3,11c-Tetrahydro-6,11-dimethylbenzo[6,7]phenanthro[3,4-b]oxirene-2,3-diol. trans-3,4-Dihydro-3,4-dihydroxy-7,12-dimethylbenz[a]anthracene + Oxygen + NADPH + H+ <=> (1aalpha,2beta,3alpha,11calpha)-1a,2,3,11c-Tetrahydro-6,11-dimethylbenzo[6,7]phenanthro[3,4-b]oxirene-2,3-diol + H2O + NADP+ (R09418, EC 1.14.14.1). Catalysed by cytochrome P450 family 1 subfamily B1: 116488292.
* 4-(N-Nitrosomethylamino)-1-(3-pyridyl)-1-butanone => 4-(Methylnitrosamino)-1-(3-pyridyl)-1-butanol. 4-(N-Nitrosomethylamino)-1-(3-pyridyl)-1-butanone + NADPH + H+ <=> 4-(Methylnitrosamino)-1-(3-pyridyl)-1-butanol + NADP+ (R09420, EC 1.1.1.146, 1.1.1.184). Catalysed by carbonyl reductase 1: 116500788; corticosteroid 11-beta-dehydrogenase isozyme 1: 116498658, HSD11B1 (116498834), HSD11B1L (116499039).
* Links 4-(Methylnitrosamino)-1-(3-pyridyl)-1-butanol and 4-(Methylnitrosamino)-1-(3-pyridyl)-1-butanol glucuronide. 4-(Methylnitrosamino)-1-(3-pyridyl)-1-butanol + UDP-glucuronate <=> 4-(Methylnitrosamino)-1-(3-pyridyl)-1-butanol glucuronide + UDP (R09426, EC 2.4.1.17). Catalysed by glucuronosyltransferase: 116488888, 116490607, 116490608, 116490609, 116490610, 116490611, 116490909.
* Links 4-(Methylnitrosamino)-1-(3-pyridyl)-1-butanol and NNAL-N-glucuronide. 4-(Methylnitrosamino)-1-(3-pyridyl)-1-butanol + UDP-glucuronate <=> NNAL-N-glucuronide + UDP (R09427, EC 2.4.1.17). Catalysed by glucuronosyltransferase: 116488888, 116490607, 116490608, 116490609, 116490610, 116490611, 116490909.
* 7,12-Dimethylbenz[a]anthracene => 7,12-Dimethylbenz[a]anthracene 5,6-oxide. 7,12-Dimethylbenz[a]anthracene + Oxygen + NADPH + H+ <=> 7,12-Dimethylbenz[a]anthracene 5,6-oxide + H2O + NADP+ (R09442, EC 1.14.14.1). Catalysed by cytochrome P450 family 1 subfamily B1: 116488292.
* 7,12-Dimethylbenz[a]anthracene 5,6-oxide => trans-5,6-Dihydro-5,6-dihydroxy-7,12-dimethylbenz[a]anthracene. 7,12-Dimethylbenz[a]anthracene 5,6-oxide + H2O <=> trans-5,6-Dihydro-5,6-dihydroxy-7,12-dimethylbenz[a]anthracene (R09443, EC 3.3.2.9). Catalysed by microsomal epoxide hydrolase: EPHX1, 116487912.

The pathway described above: Metabolism of xenobiotics by cytochrome P450 - Aythya fuligula (tufted duck)
KEGG pathway aful00980
Class: Metabolism > Xenobiotics biodegradation and metabolism
